A KEGG organism pathway
Organism: Pseudopedobacter saltans (Prokaryotes > Bacteria > Bacteroidota > Pseudopedobacter)
Genes are placed on KEGG's reference pathway by orthology. The organism may not use every step.

[Reaction sequence 1]
(1) D-Glyceraldehyde 3-phosphate + Pyruvate <=> 1-Deoxy-D-xylulose 5-phosphate. Pyruvate + D-Glyceraldehyde 3-phosphate <=> 1-Deoxy-D-xylulose 5-phosphate + CO2 (R05636, EC 2.2.1.7). Catalysed by 1-deoxy-D-xylulose-5-phosphate synthase: Pedsa_3256.
(2) 1-Deoxy-D-xylulose 5-phosphate => 2-C-Methyl-D-erythritol 4-phosphate. 2-C-Methyl-D-erythritol 4-phosphate + NADP+ <=> 1-Deoxy-D-xylulose 5-phosphate + NADPH + H+ (R05688, EC 1.1.1.267). Catalysed by 1-deoxy-D-xylulose-5-phosphate reductoisomerase: Pedsa_0615.
(3) 2-C-Methyl-D-erythritol 4-phosphate => 4-(Cytidine 5'-diphospho)-2-C-methyl-D-erythritol. 2-C-Methyl-D-erythritol 4-phosphate + CTP <=> 4-(Cytidine 5'-diphospho)-2-C-methyl-D-erythritol + Diphosphate (R05633, EC 2.7.7.60). Catalysed by 2-C-methyl-D-erythritol 4-phosphate cytidylyltransferase: Pedsa_1127.
(4) 4-(Cytidine 5'-diphospho)-2-C-methyl-D-erythritol => 2-Phospho-4-(cytidine 5'-diphospho)-2-C-methyl-D-erythritol. 4-(Cytidine 5'-diphospho)-2-C-methyl-D-erythritol + ATP <=> 2-Phospho-4-(cytidine 5'-diphospho)-2-C-methyl-D-erythritol + ADP (R05634, EC 2.7.1.148). Catalysed by 4-diphosphocytidyl-2-C-methyl-D-erythritol kinase: Pedsa_2042.
(5) 2-Phospho-4-(cytidine 5'-diphospho)-2-C-methyl-D-erythritol => 2-C-Methyl-D-erythritol 2,4-cyclodiphosphate. 2-Phospho-4-(cytidine 5'-diphospho)-2-C-methyl-D-erythritol <=> 2-C-Methyl-D-erythritol 2,4-cyclodiphosphate + CMP (R05637, EC 4.6.1.12). Catalysed by 2-C-methyl-D-erythritol 2,4-cyclodiphosphate synthase: Pedsa_2907.
(6) 2-C-Methyl-D-erythritol 2,4-cyclodiphosphate => 1-Hydroxy-2-methyl-2-butenyl 4-diphosphate. 2-C-Methyl-D-erythritol 2,4-cyclodiphosphate + 2 Reduced ferredoxin <=> 1-Hydroxy-2-methyl-2-butenyl 4-diphosphate + H2O + 2 Oxidized ferredoxin (R08689, EC 1.17.7.1). Catalysed by (E)-4-hydroxy-3-methylbut-2-enyl-diphosphate synthase: Pedsa_2235. Alternatively: 1-Hydroxy-2-methyl-2-butenyl 4-diphosphate + H2O + Oxidized flavodoxin <=> 2-C-Methyl-D-erythritol 2,4-cyclodiphosphate + Reduced flavodoxin (R10859, EC 1.17.7.3). Catalysed by (E)-4-hydroxy-3-methylbut-2-enyl-diphosphate synthase: Pedsa_2235.
(7) 1-Hydroxy-2-methyl-2-butenyl 4-diphosphate => Isopentenyl diphosphate. 1-Hydroxy-2-methyl-2-butenyl 4-diphosphate + 2 Reduced ferredoxin + 2 H+ <=> Isopentenyl diphosphate + 2 Oxidized ferredoxin + H2O (R05884, EC 1.17.7.4). Catalysed by 4-hydroxy-3-methylbut-2-en-1-yl diphosphate reductase: Pedsa_3839.
(8) Isopentenyl diphosphate <=> Dimethylallyl diphosphate (R01123, EC 5.3.3.2). Catalysed by isopentenyl-diphosphate Delta-isomerase: Pedsa_1722.

[Reaction sequence 2]
(1) Dimethylallyl diphosphate + Isopentenyl diphosphate => Geranyl diphosphate. Dimethylallyl diphosphate + Isopentenyl diphosphate <=> Diphosphate + Geranyl diphosphate (R01658, EC 2.5.1.1). Catalysed by geranylgeranyl diphosphate synthase, type II: Pedsa_1243.
(2) Geranyl diphosphate + Isopentenyl diphosphate => trans,trans-Farnesyl diphosphate. Geranyl diphosphate + Isopentenyl diphosphate <=> Diphosphate + trans,trans-Farnesyl diphosphate (R02003, EC 2.5.1.10). Catalysed by geranylgeranyl diphosphate synthase, type II: Pedsa_1243.
(3) trans,trans-Farnesyl diphosphate + Isopentenyl diphosphate => Geranylgeranyl diphosphate. trans,trans-Farnesyl diphosphate + Isopentenyl diphosphate <=> Diphosphate + Geranylgeranyl diphosphate (R02061, EC 2.5.1.29). Catalysed by geranylgeranyl diphosphate synthase, type II: Pedsa_1243.

[Further reactions]
- Acetyl-CoA <=> Acetoacetyl-CoA. 2 Acetyl-CoA <=> CoA + Acetoacetyl-CoA (R00238, EC 2.3.1.9). Catalysed by acetyl-CoA C-acetyltransferase: Pedsa_3511.
- trans-Anhydromevalonate 5-phosphate => Isopentenyl phosphate. trans-Anhydromevalonate 5-phosphate <=> Isopentenyl phosphate + CO2 (R12895, EC 4.1.1.126). Catalysed by flavin prenyltransferase: Pedsa_0923.
- 1-Hydroxy-2-methyl-2-butenyl 4-diphosphate => Dimethylallyl diphosphate. Dimethylallyl diphosphate + 2 Oxidized ferredoxin + H2O <=> 1-Hydroxy-2-methyl-2-butenyl 4-diphosphate + 2 Reduced ferredoxin + 2 H+ (R08210, EC 1.17.7.4). Catalysed by 4-hydroxy-3-methylbut-2-en-1-yl diphosphate reductase: Pedsa_3839.
- trans,trans-Farnesyl diphosphate => di-trans,poly-cis-Undecaprenyl diphosphate. trans,trans-Farnesyl diphosphate + 8 Isopentenyl diphosphate <=> di-trans,poly-cis-Undecaprenyl diphosphate + 8 Diphosphate (R06447, EC 2.5.1.31). Catalysed by undecaprenyl diphosphate synthase: Pedsa_1956.
- trans,trans-Farnesyl diphosphate => all-trans-Octaprenyl diphosphate. trans,trans-Farnesyl diphosphate + 5 Isopentenyl diphosphate <=> all-trans-Octaprenyl diphosphate + 5 Diphosphate (R09248, EC 2.5.1.90). Catalysed by octaprenyl-diphosphate synthase: Pedsa_3826.

Name of this pathway: Terpenoid backbone biosynthesis - Pseudopedobacter saltans
KEGG pathway psn00900
Class: Metabolism > Metabolism of terpenoids and polyketides

[Modules complete in this genome]
- C10-C20 isoprenoid biosynthesis, bacteria (M00364)
- C5 isoprenoid biosynthesis, non-mevalonate pathway (M00096)
